phosphatidate metabolism, as a signaling molecule

Organism: Brassica rapa FPsc
Source: Brapa_fpscCyc enzyme list, placed on PMN pathways by enzyme name (computationally predicted pathway/genome database)

Steps:
1. a 1,2-diacyl-sn-glycerol 3-diphosphate + H2O => a phosphatidate + phosphate + H+ (EC 3.6.1.75; RXN-11277)
   enzyme: diacylglycerol pyrophosphate phosphatase, encoded by Brara.I02009, Brara.F03501, Brara.E02370, Brara.A02945, Brara.I04948
   follows step 5
2. a 1-phosphatidyl-1D-myo-inositol 4,5-bisphosphate + H2O => a 1,2-diacyl-sn-glycerol + D-myo-inositol (1,4,5)-trisphosphate + H+ (EC 3.1.4.11; 3.1.4.11-RXN)
   enzyme: 1-phosphatidylinositol-4,5-bisphosphate phosphodiesterase, encoded by Brara.D02432, Brara.I03836, Brara.D00708, Brara.F00144, Brara.F00914, Brara.E00571, Brara.F03910, Brara.C01119, Brara.C02056, Brara.B01142, Brara.E03153, Brara.E01380, Brara.B01139, Brara.B01141, Brara.A03537, Brara.J01255, Brara.J01254, Brara.J01256
3. ATP + a 1,2-diacyl-sn-glycerol => H+ + a phosphatidate + ADP (EC 2.7.1.107; DIACYLGLYKIN-RXN)
   enzyme: diacylglycerol kinase, encoded by Brara.K00043, Brara.F01502, Brara.F02258, Brara.I01169, Brara.I04676, Brara.C00321, Brara.C01179, Brara.G00126, Brara.B00263, Brara.E00729, Brara.G01077, Brara.E00547, Brara.A00712, Brara.I01096, Brara.D02787
4. a phosphatidylcholine + H2O => a phosphatidate + choline + H+ (EC 3.1.4.4; PHOSCHOL-RXN)
   enzyme: phosphatidylcholine cholineesterase, encoded by Brara.F02736, Brara.F02712, Brara.F00048, Brara.K01343, Brara.I02293, Brara.H01627, Brara.H00167, Brara.H00530, Brara.C02685, Brara.C02686, Brara.B02565, Brara.E02485, Brara.B01363, Brara.B03637, Brara.E02563, Brara.E01570, Brara.A03706, Brara.A03108, Brara.A00265, Brara.J00012
5. a phosphatidate + ATP <=> a 1,2-diacyl-sn-glycerol 3-diphosphate + ADP (EC 2.7.4; RXN-13336)
   no enzyme is linked to this step in the database
   follows step 1, 3

Genes (58): Brara.I02009, Brara.F03501, Brara.E02370, Brara.A02945, Brara.I04948, Brara.D02432, Brara.I03836, Brara.D00708, Brara.F00144, Brara.F00914, Brara.E00571, Brara.F03910, Brara.C01119, Brara.C02056, Brara.B01142, Brara.E03153, Brara.E01380, Brara.B01139, Brara.B01141, Brara.A03537, Brara.J01255, Brara.J01254, Brara.J01256, Brara.K00043, Brara.F01502, Brara.F02258, Brara.I01169, Brara.I04676, Brara.C00321, Brara.C01179, Brara.G00126, Brara.B00263, Brara.E00729, Brara.G01077, Brara.E00547, Brara.A00712, Brara.I01096, Brara.D02787, Brara.F02736, Brara.F02712, Brara.F00048, Brara.K01343, Brara.I02293, Brara.H01627, Brara.H00167, Brara.H00530, Brara.C02685, Brara.C02686, Brara.B02565, Brara.E02485, Brara.B01363, Brara.B03637, Brara.E02563, Brara.E01570, Brara.A03706, Brara.A03108, Brara.A00265, Brara.J00012

Identifier: PWY-7039
Synonyms: PA metabolism
Pathway class: Phospholipid Biosynthesis
Evidence in the reference record: computational

Summary (from the reference record of this pathway):
Phosphatidate (PA) is an intermediate in structural lipid biosynthesis (see phospholipid biosynthesis II and triacylglycerol biosynthesis). PA has also emerged as an important second messenger in plants as it was known for animals. In plants, PA is rapidly and transiently generated in response to a number of biotic (pathogens) and abiotic (such as cold and salt stress) stimulates (reviewed in [PMID 16023886]). Using a so-called differential labeling method, it was shown that there are two pathways, the phospholipase C and diacylglycerol kinase pathway (PLC pathway), and the phospholipase D pathway (PLD pathway), that generate PA as a signaling molecule in response to environmental signals (reviewed in [PMID 19394438]). In the PLC pathway, phosphatidylinositol-4,5-bisphosphate, derived from phosphatidylinositol, is converted to diacylglycerol which is rapidly phosphorylated to PA. In the PLD pathway, PA is directly formed from structural lipid phosphatidylcholine. The two pathways are differentially activated in response to different stimulates [PMID 16023886]. Once formed, PA can be further converted to diacylglycerol pyrophosphate (DGPP) by PA kinase (reviewed in [PMID 16469533]). This is a possible mechanism in PA attenuation. Interestingly, mammals do not seem to have PA kinase activity.
